L-ascorbate degradation V

Organism: Arabidopsis thaliana
Source: AraCyc 15.0
This pathway was predicted computationally in this organism.

Reactions in order:
1. 2 L-ascorbate + hydrogen peroxide + H+ => L-ascorbate + L-dehydro-ascorbate + 2 H2O (EC 1.11.1.11; RXN-12440; spontaneous)
   enzyme: L-ascorbate peroxidase, encoded by AT4G35970.1, AT4G09010.3, AT3G09640.1, AT4G08390.1, AT1G77490.1, AT4G32320.1, AT4G35000.1, AT1G07890.1; evidence: computational
   enzyme: L-ascorbate peroxidase, encoded by APX1 (AT1G07890.3); located in cytosol; evidence: computational
2. L-dehydro-ascorbate + H2O => dehydroascorbate (bicyclic form) (RXN-12862; spontaneous)
3. dehydroascorbate (bicyclic form) => 2,3-dioxo-L-gulonate + H+ (RXN-12861; spontaneous)
   follows step 1
4. 2,3-dioxo-L-gulonate => 2-carboxy-L-xylonolactone (RXN-12870; spontaneous)
5. 2-carboxy-L-xylonolactone + H2O => 2-carboxy-L-threo-pentonate + H+ (RXN-12871; spontaneous)

Genes (8): APX5, TL29, APX2, SAPX, TAPX, APX6, APX3, APX1

Identifier: PWY-6959
Pathway class: L-Ascorbate Degradation
Evidence: computational

Summary:
Supporting evidence for this pathway in Arabidopsis thaliana col: This pathway is on the list of Ubiquitous Plant Pathways, which includes pathways that are thought to be present in all or most land plants. 

Summary from MetaCyc:

General Background

L-ascorbate, also known as vitamin C, fulfils multiple essential roles in both plants and animals. Being a strong reducing agent, it functions as an antioxidant and a redox buffer. It is also a cofactor for several enzymes, which are involved in many important pathways, including collagen hydroxylation, carnitine biosynthesis, norepinephrine biosynthesis, and hormone and tyrosine metabolism. In plants L-ascorbate is also implicated in defense against pathogens and in control of plant growth and development. A significant proportion of a plant’s ascorbate is found in the apoplast (the aqueous solution permeating the cell walls) [PMID 15608627].

Under aerobic conditions L-ascorbate is oxidized in cells to dehydroascorbate (via the radical monodehydroascorbate radical), which can be recycled back to ascorbate by the ascorbate glutathione cycle. However, once formed, dehydroascorbate can be further broken down in vivo by irreversible reactions, escaping the ascorbate glutathione cycle.

Several pathways for the irreversible catabolism of ascorbate have been described. Facultatively aerobic bacteria such as Escherichia coli and Klebsiella pneumoniae degrade L-ascorbate by different pathways under aerobic and anaerobic conditions (see L-ascorbate degradation II (bacterial, aerobic) and L-ascorbate degradation I (bacterial, anaerobic)). The anaerobic pathway begins with phosphorylation of ascorbate (mediated by a PTS-type transporter), while the aerobic pathway proceeds via 2,3-dioxo-L-gulonate. Both pathways produce D-xylulose 5-phosphate, a centeral metabolite that is fed into the pentose phosphate pathway [PMID 18708499].

Plants from the Vitaceae family (e.g. grapes) metabolize ascorbate to L-tartrate via the intermediates 2-keto-L-gulonate and L-idonate (see pathway L-ascorbate degradation IV). The tartrate skeleton is derived from carbons 1-4 of L-ascorbate, indicating a cleavage between carbons 4 and 5 [PMID 16567629]. 

The geraniaceous plant Pelargonium crispum metabolizes ascorbate to L-tartrate and oxalate via a different pathway, with L-threonate, rather than L-idonate, as an intermediate (see pathway L-ascorbate degradation III). In this case the tartrate skeleton is derived from carbons 3-6 of L-ascorbate, indicating a cleavage between carbons 2 and 3 [PMID 15862089]. Grapes are also known to accumulate oxalate, and thus may be using both pathways to generate tartrate.

About This Pathway

2,3-dioxo-L-gulonate (DKG) is a well established degradation product of L-dehydro-ascorbate (DHA), although the pathway(s) it is involved in are not well characterized. A study of ascorbate degradation by human lens homogenates found that under non-oxidative conditions DHA was hydrolyzed to DKG, which was subsequently converted to oxalate and L-erythrulose [PMID 10727845]. These findings contradicted an earlier study of L-ascorbate degradation into oxalate in several plants, which found that DKG was a very poor substrate for oxalate production (although it is possible that the pathways differ among plants and animals) [PMID 16659288].

This pathway describes the findings of a careful study that evaluated the different chemical reactions involved in DHA catabolism in the plant apoplast [PMID 21846329]. The study determined that DHA is a branch point in ascorbate catabolism - under oxidative conditions it is oxidized to oxalate and its esters (see L-ascorbate degradation III), while under non-oxidative conditions it is hydrolyzed to DKG. The oxidation:hydrolysis ratio is determined by the concentration of reactive oxygen species. 

Under non-enzymatic, non-oxidative conditions, DKG was formed slowly and converted to 2-carboxy-L-xylonolactone, which was reversibly de-lactonized to 2-carboxy-L-threo-pentonate [PMID 21846329]. There was little evidence for enzyme activity in the catabolism of DKG. The presence of either L-ascorbate or hydrogen peroxide supressed the formation of 2-carboxy-L-xylonolactone, suggesting that DKG was diverted under these conditions to competing oxidative pathways.

The fact that the pathway proceeds non-enzymatically suggests that it may occur in the apoplast of most, if not all plants.
